GDP-mannose biosynthesis

Organism: Oryza rufipogon
Source: OrufipogonCyc enzyme list, placed on PMN pathways by enzyme name (computationally predicted pathway/genome database)

Identifier: PWY-5659
Pathway class: GDP-sugar Biosynthesis
Linked pathways: GDP-α-D-mannose -> GDP-L-fucose biosynthesis I (from GDP-D-mannose)
Evidence in the reference record: experimental

Summary (from the reference record of this pathway):
General Information: Most of the carbon fixed by higher plants is used in the the synthesis of the cell wall. In addition, smaller amounts are also incorporated into a variety of glycosylated molecules, such as glycoproteins, proteoglycans and glycolipids. The enzymes involved in the synthesis of these molecules are known as glycosyltransferases, which utilize nucleoside 5'-diphospho-sugars (also known as or NTP-sugars, sugar nucleotides or nucleotide sugars) as donor substrates. Two of the major points of synthesis of NTP-sugars are the synthesis of UDP-D-glucose and GDP-α-D-mannose, from which most other NTP-sugars are derived. GDP-α-D-mannose is synthesized from α-D-mannose 1-phosphate and GTP by a GDP-mannose pyrophosphorylase. GDP-mannose is a precursor for a number of other GDP-sugars including GDP-L-fucose and GDP-β-L-galactose, the latter being involved in ascorbic acid (vitamin C) biosynthesis (see L-ascorbate biosynthesis I (L-galactose pathway)). Furthermore, GDP-mannose is important for the addition of mannose residues to cell wall molecules [PMID 11226227], as well as a precursor of GDP-fucose (see GDP-L-fucose biosynthesis I (from GDP-D-mannose)), which is used to add fucose residues [PMID 10373113, 11226227].

Reaction steps:
1. α-D-glucose 6-phosphate <=> β-D-fructofuranose 6-phosphate (EC 5.3.1.9; PGLUCISOM-RXN)
   enzyme: glucose-6-phosphate isomerase, encoded by ORUFI09G14220, ORUFI06G10150, ORUFI08G20350, ORUFI03G37410
2. β-D-fructofuranose 6-phosphate <=> D-mannopyranose 6-phosphate (EC 5.3.1.8; MANNPISOM-RXN)
   enzyme: mannose-6-phosphate isomerase, encoded by ORUFI09G09650, ORUFI02G29060, ORUFI01G01890, ORUFI11G20390
3. D-mannopyranose 6-phosphate => α-D-mannose 1-phosphate (EC 5.4.2.8; PHOSMANMUT-RXN)
   enzyme: phosphomannomutase, encoded by ORUFI06G15940, ORUFI04G31700, ORUFI07G12950
4. H+ + α-D-mannose 1-phosphate + GTP => GDP-α-D-mannose + diphosphate (EC 2.7.7.13; 2.7.7.13-RXN)
   enzyme: mannose-1-phosphate guanylyltransferase, encoded by ORUFI12G00670, ORUFI03G07840, ORUFI03G12270, ORUFI01G40510, ORUFI08G08170

Genes (16): ORUFI09G14220, ORUFI06G10150, ORUFI08G20350, ORUFI03G37410, ORUFI09G09650, ORUFI02G29060, ORUFI01G01890, ORUFI11G20390, ORUFI06G15940, ORUFI04G31700, ORUFI07G12950, ORUFI12G00670, ORUFI03G07840, ORUFI03G12270, ORUFI01G40510, ORUFI08G08170
